L-proline degradation into L-glutamate in Salegentibacter echinorum

Class: Amino-acid degradation. Proteins placed by automatic annotation (unreviewed entries).

Sub-pathway: L-glutamate from L-proline
Step 2 of 2: L-glutamate gamma-semialdehyde dehydrogenase (EC 1.2.1.88). Genes: SAMN05444483_11849 (A0A1M5L7F3)
  L-glutamate 5-semialdehyde + NAD(+) + H2O = L-glutamate + NADH + 2 H(+) [RHEA:30235]
